Trifunctional purine biosynthetic protein adenosine-3 (Gart, UniProt Q64737)

Organism: Mus musculus
EC: 6.3.4.13; 6.3.3.1; 2.1.2.2

Reactions catalysed:
Adenosine triphosphate + 5-Phosphoribosylamine + Glycine => Adenosine diphosphate + Phosphate + Glycineamideribotide
10-Formyltetrahydrofolate + Glycineamideribotide => Tetrahydrofolic acid + 5'-Phosphoribosyl-N-formylglycinamide
Adenosine triphosphate + Phosphoribosylformylglycineamidine => Adenosine diphosphate + Phosphate + 5-Aminoimidazole ribonucleotide